# focal nonepidermolytic palmoplantar keratoderma 1

Organism: Mus musculus
Source: Rat Genome Database disease ontology annotations
Evidence codes: ISO sequence orthology

A focal nonepidermolytic palmoplantar keratoderma that has material basis in heterozygous mutation in the KRT16 gene on chromosome 17q21.2.

Genes annotated directly (1):
- Krt16 (keratin 16): ISO from OMIM; ISO from ClinVar PMID:22336941

Identifier: DOID:0111709
Synonyms: FNEPPK1; PPKFNE
Parent terms: is a autosomal dominant disease; is a focal nonepidermolytic palmoplantar keratoderma
